A KEGG organism pathway
Organism: Psittacula echo (Mauritius parakeet) (Eukaryotes > Animals > Birds > Psittaciformes)
The steps and any description are KEGG's general ones. This genome's genes are matched to them by orthology.
Only part of this genome's gene assignments is listed here.

Interactions and regulation (reference wiring, genes placed by orthology):
* CLDN12 group (CLDN12, CLDN10, CLDN34, CLDN14, CLDN20, CLDN16, CLDN1, CLDN11, CLDN18, CLDN2, CLDN5, CLDN3, CLDN23, CLDN25, LOC308218678, LOC308227540, LOC308227673) binds CLDN12 group.
* OCLN binds OCLN.
* F11R binds F11R and ITGB2.
* F11R binds JAM3.
* JAM3 binds JAM3.
* JAM3 binds ITGB2.
* NCAM2/NCAM1 binds NCAM2/NCAM1.
* NFASC binds CNTNAP1.
* CD99L2 binds CD99L2.
* MPZ binds MPZ.
* JAM3 binds ITGB2.
* NCAM2/NCAM1 activates NCAM2/NCAM1.
* CADM3 binds CADM3.
* NFASC binds CNTNAP1.

Genes:
* ITGB1 (308217242): integrin beta 1 [K05719]
* CLDN12 (308218036): claudin [K06087]
* LOC308218678 (308218678): claudin [K06087]
* CLDN10 (308218683): claudin [K06087]
* CLDN34 (308218984): claudin [K06087]
* CLDN14 (308219227): claudin [K06087]
* CLDN20 (308219989): claudin [K06087]
* CLDN16 (308223833): claudin [K06087]
* CLDN1 (308223947): claudin [K06087]
* CLDN11 (308224186): claudin [K06087]
* CLDN18 (308224422): claudin [K06087]
* CLDN2 (308224662): claudin [K06087]
* CLDN5 (308226668): claudin [K06087]
* CLDN3 (308227504): claudin [K06087]
* LOC308227540 (308227540): claudin [K06087]
* LOC308227673 (308227673): claudin [K06087]
* CLDN23 (308227859): claudin [K06087]
* CLDN25 (308228271): claudin [K06087]
* OCLN (308229750): occludin [K06088]
* F11R (308230259): junctional adhesion molecule 1 [K06089]
* SDC1 (308220223): syndecan 1 [K06257]
* ITGB2 (308228691): integrin beta 2 [K06464]
* ITGA4 (308223283): integrin alpha 4 [K06483]
* ITGA6 (308222467): integrin alpha 6 [K06485]
* ITGAV (308228708): integrin alpha V [K06487]
* NCAM2 (308219366): neural cell adhesion molecule [K06491]
* NCAM1 (308228273): neural cell adhesion molecule [K06491]
* CD99L2 (308224581): CD99 antigen [K06520]
* CTLA4 (308223106): cytotoxic T-lymphocyte-associated protein 4 [K06538]
* ITGA8 (308217394): integrin alpha 8 [K06584]
* ITGA9 (308217694): integrin alpha 9 [K06585]
* ITGB8 (308217951): integrin beta 8 [K06591]
* ICOS (308222902): inducible T-cell co-stimulator [K06713]
* CD274 (308232178): programmed cell death 1 ligand 1 [K06745]
* NRCAM (308232777): neuronal cell adhesion molecule [K06756]
* NFASC (308229220): neurofascin [K06757]
* MPZ (308230505): myelin protein zero [K06770]
* CADM3 (308230391): cell adhesion molecule 3 [K06780]
* JAM3 (308228362): junctional adhesion molecule 3 [K06785]
* NLGN4X (308218270): neuroligin [K07378]
* NLGN1 (308223467): neuroligin [K07378]
* NLGN3 (308224624): neuroligin [K07378]
* NLGN2 (308231214): neuroligin [K07378]
* CNTNAP1 (308229558): contactin associated protein 1 [K07379]
* SDC3 (308228905): syndecan 3 [K16337]
* SDC4 (308226451): syndecan 4 [K16338]
* NTNG2 (308227787): netrin-G2 [K16359]
* SLITRK6 (308219222): SLIT and NTRK-like protein 6 [K25837]

Name of this pathway: Cell adhesion molecules - Psittacula echo (Mauritius parakeet)
KEGG pathway pech04514
Class: Environmental Information Processing > Signaling molecules and interaction
